L-phenylalanine biosynthesis in Chryseobacterium ureilyticum

Class: Amino-acid biosynthesis. Proteins placed by automatic annotation (unreviewed entries).

Sub-pathway: phenylpyruvate from prephenate
Step 1 of 1: prephenate dehydratase (EC 4.2.1.51); chorismate mutase (EC 5.4.99.5). Genes: SAMN05421786_104378 (A0A1N7P4H3)
  prephenate + H(+) = 3-phenylpyruvate + CO2 + H2O [RHEA:21648]
  chorismate = prephenate [RHEA:13897]
